Human immunodeficiency virus 1 infection - Oryctolagus cuniculus (rabbit)
KEGG pathway ocu05170
Organism: Oryctolagus cuniculus (rabbit) (Eukaryotes > Animals > Mammals > Lagomorpha)
Genes are placed on KEGG's reference pathway by orthology. The organism may not use every step.
Class: Human Diseases > Infectious disease: viral

Human immunodeficiency virus type 1 (HIV-1) , the causative agent of AIDS (acquired immunodeficiency syndrome), is a lentivirus belonging to the Retroviridae family. The primary cell surface receptor for HIV-1, the CD4 protein, and the co-receptor for HIV-1, either CCR5 or CXCR4, are found on macrophages and T lymphocytes. At the earliest step, sequential binding of virus envelope (Env) glycoprotein gp120 to CD4 and the co-receptor CCR5 or CXCR4 facilitates HIV-1 entry and has the potential to trigger critical signaling that may favor viral replication. At advanced stages of the disease, HIV-1 infection results in dramatic induction of T-cell (CD4+ T and CD8+ T cell) apoptosis both in infected and uninfected bystander T cells, a hallmark of HIV-1 pathogenesis. On the contrary, macrophages are resistant to the cytopathic effect of HIV-1 and produce virus for longer periods of time.

Interactions and regulation (reference wiring, genes placed by orthology)
- FBXW11 group (FBXW11, BTRC, SKP1, CUL1, RBX1, 100340043 [SKP1]) inhibits CD4 by ubiquitination.
- CXCR4 activates GNAI1 group (GNAI1, GNAI2, GNAI3, GNAO1), GNAQ and GNB1 group (GNB1, GNB2, GNB3, GNB4, GNB5, GNG2, GNG3, GNG4, GNG8, GNG10, GNG11, GNG12, GNG14, GNG13, GNGT1, GNGT2, 127489280 [GNB1], 108178480 [GNG5]).
- CXCR4 indirectly activates TNF.
- GNAI1 group activates PIK3CA group (PIK3CA, PIK3CB, PIK3CD, PIK3R3, PIK3R1).
- PIK3CA group activates PTK2 and HRAS group (HRAS, KRAS, NRAS, 127489236 [KRAS]).
- PIK3CA group activates Phosphatidylinositol-3,4,5-trisphosphate.
- Phosphatidylinositol-3,4,5-trisphosphate activates AKT2/AKT3/AKT1.
- AKT2/AKT3/AKT1 inhibits BAD by phosphorylation.
- AKT2/AKT3/AKT1 indirectly activates MTOR and NFKB1/RELA.
- MTOR activates RPS6KB1/RPS6KB2 by phosphorylation.
- NFKB1/RELA indirectly activates FOS/JUN.
- PTK2 activates PTK2B.
- PTK2B binds PXN and CRKL.
- HRAS group activates RAF1.
- RAF1 activates MAP2K1/127489461 [MAP2K1] by phosphorylation.
- MAP2K1/127489461 [MAP2K1] activates MAPK1/MAPK3 by phosphorylation.
- GNAQ activates PLCG1/PLCG2.
- PLCG1/PLCG2 activates D-myo-Inositol 1,4,5-trisphosphate and Diacylglycerol.
- Diacylglycerol indirectly activates PRKCA/PRKCB/PRKCG.
- D-myo-Inositol 1,4,5-trisphosphate activates ITPR1/ITPR2/ITPR3.
- TNF activates TNFRSF1B.
- TNFRSF1B indirectly inhibits BCL2L1.
- GNB1 group activates RAC1/RAC2.
- RAC1/RAC2 activates PAK1 group (PAK1, PAK2, PAK3, PAK4, PAK5, PAK6).
- PAK1 group activates LIMK1/LIMK2.
- LIMK1/LIMK2 activates CFL1/CFL2/100359205 [CFL].
- CCR5 activates GNAI1 group, GNAQ and GNB1 group.
- CCR5 indirectly activates TNF.
- Calcium cation activates CALML4 group (CALML4, CALM1, CALM2, CALM3, 100347856 [CALM], 103345165 [CALM]) and PRKCA/PRKCB/PRKCG.
- CALML4 group binds PPP3CA group (PPP3CA, PPP3CB, PPP3CC, PPP3R2).
- PPP3CA group activates NFATC1 group (NFATC1, NFATC2, NFATC3, NFATC4) by dephosphorylation.
- TLR2 activates MYD88.
- MYD88 activates the complex of IRAK1 + IRAK4.
- The complex of IRAK1 + IRAK4 activates TRAF6.
- TRAF6 activates the complex of MAP3K7 + TAB1 + TAB2.
- The complex of MAP3K7 + TAB1 + TAB2 activates CHUK/IKBKB/IKBKG.
- The complex of MAP3K7 + TAB1 + TAB2 indirectly activates MAPK1/MAPK3, MAPK14 group (MAPK14, MAPK13, MAPK12, MAPK11) and MAPK10/MAPK9/MAPK8.
- MAPK14 group activates FOS/JUN.
- FOS/JUN induces expression of TNF.
- TLR4 activates MYD88.
- NFKB1/RELA induces expression of 100353390 [IFNA] group (100353390 [IFNA], 100354654 [IFNA], 100355669 [IFNA], 100355912 [IFNA], 100356419 [IFNA], 100356678 [IFNA], 100357194 [IFNA], 100357708 [IFNA]), IFNB1 and TNF.
- CGAS activates Cyclic GMP-AMP.
- Cyclic GMP-AMP activates STING1.
- STING1 activates TBK1.
- TBK1 activates IRF3 by phosphorylation.
- IRF3 induces expression of 100353390 [IFNA] group, IFNB1, APOBEC3A/100340649 [APOBEC3], SAMHD1 and TRIM5.
- TNF activates TNFRSF1A.
- TNFRSF1A activates the complex of RIPK1 + TRADD + TRAF5 and TRADD.
- TRADD activates CASP8.
- CASP8 activates CASP3 and BID.
- BID activates BAX and BAK1.
- BAK1 activates CYCS group (CYCS, 100341050 [CYC], 100341515 [CYC], 100351037 [CYC], 100353673 [CYC], 100354468 [CYC], 100354724 [CYC], 100355084 [CYC], 100357329 [CYC], 100357840 [CYC], 103347723 [CYC], 108175836 [CYC], 108177422 [CYC], 108178730 [CYC], 127483320 [CYC]).
- CYCS group activates CASP9.
- CASP9 activates CASP3.
- BAX activates CYCS group.
- The complex of RIPK1 + TRADD + TRAF5 activates CHUK/IKBKB/IKBKG, MAP2K3/MAP2K6 and MAP2K7.
- MAP2K7 activates MAPK10/MAPK9/MAPK8 by phosphorylation.
- MAPK10/MAPK9/MAPK8 activates FOS/JUN.
- MAP2K3/MAP2K6 activates MAPK14 group by phosphorylation.
- FASLG activates FAS.
- FAS activates TRADD.
- BAD inhibits BCL2.
- BCL2 inhibits BAX and BAK1.
- The complex of CUL4B/CUL4A + DDB1 + DCAF1 indirectly activates ATM/ATR.
- ATM/ATR activates CHEK1 by phosphorylation.
- CHEK1 activates WEE1/WEE2 by phosphorylation.
- CHEK1 inhibits CDC25C by phosphorylation.
- CDC25C activates CDK1 by dephosphorylation.
- WEE1/WEE2 inhibits CDK1 by phosphorylation.
- CD3E group (CD3E, CD3G, CD3D, CD247, 108178285 [TRAV], 100339529 [CD3E], 100355340 [CD3G]) indirectly inhibits FASLG.
- The complex of TAP1/TAP2 + TAPBP binds the complex of PDIA3 + CALR.
- The complex of PDIA3 + CALR binds RLA-A3 group (RLA-A3, 100328967 [MHC1], 100338822 [MHC1], 100339821 [MHC1], 100348995 [MHC1], 100349085 [MHC1], 100349247 [MHC1], 100349757 [MHC1], 100354611 [MHC1], 100355380 [MHC1]).
- RLA-A3 group binds B2M.
- RLA-A3 group changes state to RLA-A3 group.
- RLA-A3 group binds AP1B1 group (AP1B1, AP1G2, AP1G1, AP1M2, AP1M1, AP1S2, AP1S1, AP1S3).
- The complex of ELOB + CUL5 + ELOC/100337922 [ELOC]/100355441 [ELOC] + RNF7 activates APOBEC3A/100340649 [APOBEC3] by ubiquitination.

Genes
- FAS (100008609): Fas cell surface death receptor [K04390]
- CD3E (100008616): T-cell surface glycoprotein CD3 epsilon chain precursor [K06451]
- CD247 (100008617): T-cell surface glycoprotein CD3 zeta chain precursor [K06453]
- CASP3 (100008840): caspase 3 [K02187; EC 3.4.22.56]
- JUN (100008856): Jun proto-oncogene, AP-1 transcription factor subunit [K04448]
- NFATC3 (100008859): nuclear factor of activated T-cells 3 [K17333]
- BCL2L1 (100008875): BCL2 like 1 [K04570]
- ITPR3 (100008939): inositol 1,4,5-trisphosphate receptor type 3 [K04960]
- GNB5 (100008941): G protein subunit beta 5 [K04539]
- CALR (100009050): calreticulin [K08057]
- TNF (100009088): tumor necrosis factor [K03156]
- PRKCG (100009102): protein kinase [K19663; EC 2.7.11.13]
- CD4 (100009152): CD4 molecule [K06454]
- CUL5 (100009207): cullin 5 [K10612]
- RPS6KB1 (100009260): ribosomal protein S6 kinase B1 [K04688; EC 2.7.11.1]
- MAP2K1 (100009316): mitogen-activated protein kinase kinase 1 [K04368; EC 2.7.12.2]
- PPP3CA (100009423): protein phosphatase 3 catalytic subunit alpha [K04348; EC 3.1.3.16]
- PPP3CB (100009487): protein phosphatase 3 catalytic subunit beta [K04348; EC 3.1.3.16]
- TLR4 (100009497): toll like receptor 4 [K10160]
- ITPR1 (100009505): inositol 1,4,5-trisphosphate receptor type 1 [K04958]
- PAK2 (100009535): p21 (RAC1) activated kinase 2 [K04410; EC 2.7.11.1]
- TLR2 (100009578): toll like receptor 2 [K10159]
- PRKCB (100037719): protein kinase [K19662; EC 2.7.11.13]
- PRKCA (100037720): protein kinase [K02677; EC 2.7.11.13]
- CCR5 (100101579): C-C motif chemokine receptor 5 [K04180]
- CASP9 (100101592): caspase 9 [K04399; EC 3.4.22.62]
- TRIM5 (100126072): tripartite motif containing 5 [K10648; EC 2.3.2.27]
- PDIA3 (100328685): protein disulfide isomerase family [K08056; EC 5.3.4.1]
- IKBKG (100328905): inhibitor of nuclear factor kappa [K07210]
- 100328967: RLA class I histocompatibility antigen, alpha chain 19-1 precursor [K06751]
- GNB1 (100337783): G protein subunit beta 1 [K04536]
- PIK3CA (100337822): phosphatidylinositol-4,5-bisphosphate 3-kinase catalytic subunit alpha [K00922; EC 2.7.1.153]
- TRADD (100337888): TNFRSF1A associated via death domain [K03171]
- 100337922: elongin-C-like [K03872]
- MAPK10 (100337999): mitogen-activated protein kinase 10 [K04440; EC 2.7.11.24]
- GNB4 (100338332): G protein subunit beta 4 [K04538]
- FOS (100338345): Fos proto-oncogene, AP-1 transcription factor subunit [K04379]
- GNAI1 (100338391): G protein subunit alpha i1 [K04630]
- 100338822: RLA class I histocompatibility antigen, alpha chain 11/11 [K06751]
- CCNB1 (100338989): cyclin B1 [K05868]
- GNAI2 (100339066): G protein subunit alpha i2 [K04630]
- SKP1 (100339463): S-phase kinase associated protein 1 [K03094]
- 100339529: T-cell surface glycoprotein CD3 epsilon chain [K06451]
- 100339821: LOW QUALITY PROTEIN: RLA class I histocompatibility antigen, alpha chain 11/11 [K06751]
- RAC1 (100339873): ras-related C3 botulinum toxin substrate 1 (rho family, small GTP binding protein Rac1) [K04392]
- MAP2K3 (100339953): mitogen-activated protein kinase kinase 3 [K04432; EC 2.7.12.2]
- TRAF5 (100340005): TNF receptor associated factor 5 [K09849]
- 100340043: S-phase kinase-associated protein 1-like [K03094]
- PLCG2 (100340139): phospholipase [K05859; EC 3.1.4.11]
- 100340649: DNA dC->dU-editing enzyme APOBEC-3H [K18750; EC 3.5.4.-]
- GNAQ (100340719): guanine nucleotide-binding protein G(q) subunit alpha [K04634]
- FBXW11 (100340737): F-box and WD repeat domain containing 11 [K03362]
- PAK5 (100340742): p21 (RAC1) activated kinase 5 [K05736; EC 2.7.11.1]
- MYD88 (100340811): myeloid differentiation primary response 88 [K04729]
- ELOB (100340879): elongin [K03873]
- 100341050: cytochrome c-like [K08738]
- ELOC (100341083): elongin [K03872]
- CYCS (100341175): cytochrome c [K08738]
- AP1G2 (100341454): AP-1 complex subunit gamma-like 2 isoform X1 [K12391]
- 100341515: cytochrome c-like [K08738]
- CFL1 (100341589): cofilin-1 [K05765]
- IRAK4 (100341605): interleukin 1 receptor associated kinase 4 [K04733; EC 2.7.11.1]
- MAPK14 (100341695): mitogen-activated protein kinase 14 [K04441; EC 2.7.11.24]
- PAK4 (100341934): p21 (RAC1) activated kinase 4 [K05734; EC 2.7.11.1]
- BAK1 (100342046): BCL2 antagonist/killer 1 [K14021]
- GNG11 (100342201): G protein subunit gamma 11 [K04546]
- TAB2 (100342249): TGF-beta activated kinase 1/MAP3K7 binding protein 2 [K04404]
- GNAO1 (100342283): G protein subunit alpha o1 [K04534]
- CRKL (100342327): CRK like proto-oncogene, adaptor protein [K04438]
- PTK2B (100342358): protein tyrosine kinase 2 beta [K05871; EC 2.7.10.2]
- GNGT1 (100342450): G protein subunit gamma transducin 1 [K04548]
- MAPK9 (100342664): mitogen-activated protein kinase 9 [K04440; EC 2.7.11.24]
- AKT2 (100342852): AKT serine/threonine kinase 2 [K04456; EC 2.7.11.1]
- IFNB1 (100342931): interferon beta 1 [K05415]
- DCAF1 (100343053): DDB1- and CUL4-associated factor 1 isoform X1 [K11789; EC 2.7.11.1]
- TRAF6 (100343190): TNF receptor associated factor 6 [K03175; EC 2.3.2.27]
- MAP3K7 (100343571): mitogen-activated protein kinase kinase kinase 7 [K04427; EC 2.7.11.25]
- CDC25C (100343637): M-phase inducer phosphatase 3 isoform X1 [K05867; EC 3.1.3.48]
- LIMK1 (100344018): LIM domain kinase 1 isoform X1 [K05743; EC 2.7.11.1]
- FASLG (100344073): Fas ligand [K04389]
- MAPK13 (100344161): mitogen-activated protein kinase 13 [K04441; EC 2.7.11.24]
- NRAS (100344241): neuroblastoma RAS viral oncogene homolog [K07828]
- PPP3R2 (100344533): protein phosphatase 3 regulatory subunit B, beta [K06268]
- PIK3CB (100345181): phosphatidylinositol-4,5-bisphosphate 3-kinase catalytic subunit beta [K00922; EC 2.7.1.153]
- PIK3R3 (100345250): phosphatidylinositol 3-kinase regulatory subunit gamma [K02649]
- CALML4 (100345526): calmodulin like 4 [K02183]
- CHEK1 (100345729): serine/threonine-protein kinase Chk1 [K02216; EC 2.7.11.1]
- WEE1 (100345730): wee1-like protein kinase isoform X1 [K06632; EC 2.7.11.1]
- CUL1 (100345752): cullin 1 [K03347]
- TNFRSF1A (100346106): TNF receptor superfamily member 1A [K03158]
- CXCR4 (100346189): C-X-C motif chemokine receptor 4 [K04189]
- GNB3 (100346625): G protein subunit beta 3 [K07825]
- MAPK8 (100346929): mitogen-activated protein kinase 8 [K04440; EC 2.7.11.24]
- NFATC4 (100347003): nuclear factor of activated T-cells 4 [K17334]
- TAPBPL (100347149): tapasin-related protein [K28445]
- PAK3 (100347273): p21 (RAC1) activated kinase 3 [K05733; EC 2.7.11.1]
- MAPK1 (100347345): mitogen-activated protein kinase 1 [K04371; EC 2.7.11.24]
- RAF1 (100347407): Raf-1 proto-oncogene, serine/threonine kinase [K04366; EC 2.7.11.1]
- PTK2 (100347455): protein tyrosine kinase 2 [K05725; EC 2.7.10.2]
- KRAS (100347487): KRAS proto-oncogene, GTPase [K07827]
- 100347856: calmodulin-like protein 3 [K02183]
- GNG3 (100348350): G protein subunit gamma 3 [K04540]
- CASP8 (100348477): caspase 8 [K04398; EC 3.4.22.61]
- MAPK3 (100348561): mitogen-activated protein kinase 3 [K04371; EC 2.7.11.24]
- PIK3CD (100348663): phosphatidylinositol-4,5-bisphosphate 3-kinase catalytic subunit delta [K00922; EC 2.7.1.153]
- PAK6 (100348921): p21 (RAC1) activated kinase 6 [K05735; EC 2.7.11.1]
- 100348995: RLA class I histocompatibility antigen, alpha chain 11/11 isoform X16 [K06751]
- 100349085: RLA class I histocompatibility antigen, alpha chain 11/11 [K06751]
- STING1 (100349135): stimulator of interferon genes protein isoform X1 [K12654]
- TAP1 (100349155): transporter 1, ATP binding cassette subfamily [K05653; EC 7.4.2.14]
- AP1M2 (100349207): AP-1 complex subunit mu-2 [K12393]
- 100349247: HLA class I histocompatibility antigen, B alpha chain isoform X2 [K06751]
- ATM (100349299): ATM serine/threonine kinase [K04728; EC 2.7.11.1]
- CGAS (100349407): cyclic GMP-AMP synthase isoform X1 [K17834; EC 2.7.7.86]
- NFKB1 (100349426): nuclear factor kappa [K02580]
- 100349757: RLA class I histocompatibility antigen, alpha chain 11/11 [K06751]
- TNFRSF1B (100349872): TNF receptor superfamily member 1B [K05141]
- PLCG1 (100349958): phospholipase [K01116; EC 3.1.4.11]
- CALM1 (100350107): calmodulin 1 [K02183]
- CALR (100350417): calreticulin [K08057]
- BTRC (100350519): beta-transducin repeat containing E3 ubiquitin protein ligase [K03362]
- MAPK12 (100350614): mitogen-activated protein kinase 12 [K04441; EC 2.7.11.24]
- B2M (100350679): beta-2-microglobulin [K08055]
- 100351037: cytochrome c-like [K08738]
- CUL4B (100351102): cullin 4B [K10609]
- TAP2 (100351666): transporter 2, ATP binding cassette subfamily [K05654; EC 7.4.2.14]
- AP1S2 (100351856): AP-1 complex subunit sigma-2 isoform X1 [K12394]
- PAK1 (100352056): p21 (RAC1) activated kinase 1 [K04409; EC 2.7.11.1]
- AP1M1 (100352212): AP-1 complex subunit mu-1 [K12393]
- NFATC1 (100352378): nuclear factor of activated T-cells 1 [K04446]
- CALM2 (100352392): calmodulin 2 [K02183]
- CD3G (100352809): T-cell surface glycoprotein CD3 gamma chain isoform X1 [K06452]
- CDK1 (100352863): cyclin-dependent kinase 1 [K02087; EC 2.7.11.22, 2.7.11.23]
- GNG2 (100352954): G protein subunit gamma 2 [K07826]
- RIPK1 (100352965): receptor interacting serine/threonine kinase 1 [K02861; EC 2.7.11.1]
- SAMHD1 (100353160): SAM and HD domain containing deoxynucleoside triphosphate triphosphohydrolase 1 [K22544; EC 3.1.5.-]
- PXN (100353305): paxillin [K05760]
- 100353390: interferon alpha-21-like [K05414]
- 100353673: cytochrome c [K08738]
- AKT3 (100353706): AKT serine/threonine kinase 3 [K04456; EC 2.7.11.1]
- NFATC2 (100353824): nuclear factor of activated T-cells 2 [K17332]
- CUL4A (100354247): cullin 4A [K10609]
- 100354468: cytochrome c-like [K08738]
- DDB1 (100354475): damage specific DNA binding protein 1 [K10610]
- 100354611: H-2 class I histocompatibility antigen, Q10 alpha chain isoform X4 [K06751]
- 100354654: interferon alpha-21-like [K05414]
- TAPBP (100354694): TAP binding protein (tapasin) [K08058]
- 100354724: cytochrome c-like [K08738]
- IRAK1 (100354743): interleukin 1 receptor associated kinase 1 [K04730; EC 2.7.11.1]
- CALM3 (100354905): calmodulin 3 [K02183]
- 100355084: cytochrome c [K08738]
- AP1G1 (100355117): AP-1 complex subunit gamma-1 [K12391]
- AP1S3 (100355197): AP-1 complex subunit sigma-3 isoform X1 [K12395]
- MAP2K6 (100355230): mitogen-activated protein kinase kinase 6 [K04433; EC 2.7.12.2]
- 100355340: T-cell surface glycoprotein CD3 gamma chain isoform X1 [K06452]
- 100355380: patr class I histocompatibility antigen, A-2 alpha chain isoform X2 [K06751]
- GNG8 (100355417): G protein subunit gamma 8 [K04544]
- 100355441: transcription elongation factor [K03872]
- 100355669: interferon alpha-21-like [K05414]
- BAX (100355675): BCL2 associated X, apoptosis regulator [K02159]
- CHUK (100355888): conserved helix-loop-helix ubiquitous kinase [K04467; EC 2.7.11.10]
- 100355912: interferon alpha-5-like [K05414]
- BID (100355991): BH3 interacting domain death agonist [K04726]
- CD3D (100356153): T-cell surface glycoprotein CD3 delta chain isoform X1 [K06450]
- MTOR (100356164): mechanistic target of rapamycin [K07203; EC 2.7.11.1]
- PPP3CC (100356245): protein phosphatase 3 catalytic subunit gamma [K04348; EC 3.1.3.16]
- RLA-A3 (100356371): MHC class I antigen-like precursor [K06751]
- IKBKB (100356401): inhibitor of nuclear factor kappa [K07209; EC 2.7.11.10]
- CCNB3 (100356406): cyclin B3 [K21771]
- WEE2 (100356408): wee1-like protein kinase 2 [K06632; EC 2.7.11.1]
- 100356419: interferon alpha-14-like [K05414]
- RAC2 (100356520): ras-related C3 botulinum toxin substrate 2 (rho family, small GTP binding protein Rac2) [K07860]
- 100356678: interferon alpha-1/13-like [K05414]
- GNB2 (100356799): G protein subunit beta 2 [K04537]
- ITPR2 (100356806): inositol 1,4,5-trisphosphate receptor type 2 [K04959]
- LIMK2 (100356835): LIM domain kinase 2 isoform X2 [K05744; EC 2.7.11.1]
- AP1B1 (100356922): AP-1 complex subunit beta-1 isoform X1 [K12392]
- AP1S1 (100357188): AP-1 complex subunit sigma-1A [K12394]
- 100357194: interferon alpha-21-like [K05414]
- 100357329: cytochrome c [K08738]
- NFKBIA (100357341): NFKB inhibitor alpha [K04734]
- CCNB2 (100357416): cyclin B2 [K21770]
- 100357708: interferon alpha-21-like [K05414]
- 100357840: cytochrome c-like [K08738]
- PIK3R1 (100357841): phosphoinositide-3-kinase regulatory subunit 1 [K02649]
- TAB1 (100358246): TGF-beta activated kinase 1 (MAP3K7) binding protein 1 [K04403]
- BAD (100358587): BCL2 associated agonist of cell death [K02158]
- TBK1 (100358771): TANK binding kinase 1 [K05410; EC 2.7.11.10]
- ATR (100359062): ATR serine/threonine kinase [K06640; EC 2.7.11.1]
- GNAI3 (100359147): G protein subunit alpha i3 [K04630]
- 100359205: LOW QUALITY PROTEIN: cofilin-2 [K05765]
- 103345165: calmodulin-like protein 3 [K02183]
- MAP2K7 (103345313): mitogen-activated protein kinase kinase 7 [K04431; EC 2.7.12.2]
- MAPK11 (103346035): mitogen-activated protein kinase 11 [K04441; EC 2.7.11.24]
- IRF3 (103346571): interferon regulatory factor 3 isoform X1 [K05411]
- 103347723: cytochrome c-like [K08738]
- APOBEC3A (103348387): apolipoprotein [K18750; EC 3.5.4.-]
- BCL2 (103349397): BCL2, apoptosis regulator [K02161]
- GNG12 (103350153): G protein subunit gamma 12 [K04347]
- RNF7 (103350405): ring finger protein 7 [K10611]
- GNG4 (103350926): G protein subunit gamma 4 [K04541]
- RBX1 (103352470): ring-box 1 [K03868; EC 2.3.2.32]
- 108175836: cytochrome c [K08738]
- GNG14 (108176185): guanine nucleotide-binding protein G(I)/G(S)/G(O) subunit gamma-7 [K04347]
- GNG10 (108177128): G protein subunit gamma 10 [K04545]
- 108177422: cytochrome c-like [K08738]
- 108178285: T cell receptor alpha chain V region [K10784]
- CFL2 (108178303): cofilin-2 isoform X1 [K05765]
- 108178480: guanine nucleotide-binding protein G(I)/G(S)/G(O) subunit gamma-5 [K04542]
- GNGT2 (108178552): G protein subunit gamma transducin 2 [K04549]
- 108178730: cytochrome c-like [K08738]
- 127483320: cytochrome c [K08738]
- RPS6KB2 (127484730): ribosomal protein S6 kinase beta-2 isoform X1 [K04688; EC 2.7.11.1]
- RELA (127485184): transcription factor p65 isoform X1 [K04735]
- AKT1 (127486116): RAC-alpha serine/threonine-protein kinase isoform X1 [K04456; EC 2.7.11.1]
- HRAS (127486605): GTPase HRas isoform X1 [K02833]
- 127489236: GTPase KRas-like [K07827]
- 127489280: guanine nucleotide-binding protein G(I)/G(S)/G(T) subunit beta-1 [K04536]
- 127489461: LOW QUALITY PROTEIN: dual specificity mitogen-activated protein kinase kinase 1-like [K04368; EC 2.7.12.2]
- GNG13 (127489712): guanine nucleotide-binding protein G(I)/G(S)/G(O) subunit gamma-13 [K04547]

Compounds on the reference map, across all species
Calcium cation; Diacylglycerol; D-myo-Inositol 1,4,5-trisphosphate; Phosphatidylinositol-3,4,5-trisphosphate; Cyclic GMP-AMP

Diseases
- Acquired immunodeficiency syndrome (AIDS) (H00406)
- HIV infection (H01563)

Related pathways
- Proteasome; MAPK signaling pathway; Calcium signaling pathway; NF-kappa B signaling pathway; Cell cycle; Protein processing in endoplasmic reticulum; Lysosome biogenesis; mTOR signaling pathway; PI3K-Akt signaling pathway; Apoptosis; Antigen processing and presentation; Toll-like receptor signaling pathway; Cytosolic DNA-sensing pathway; TNF signaling pathway; Regulation of actin cytoskeleton

References
- Evans VA et al. HIV persistence: chemokines and their signalling pathways. Cytokine Growth Factor Rev 23:151-7 (2012) doi:10.1016/j.cytogfr.2012.05.002
- Abbas W and Herbein G. Plasma membrane signaling in HIV-1 infection. Biochim Biophys Acta 1838:1132-42 (2014) doi:10.1016/j.bbamem.2013.06.020
- Wu Y and Yoder A. Chemokine coreceptor signaling in HIV-1 infection and pathogenesis. PLoS Pathog 5:e1000520 (2009) doi:10.1371/journal.ppat.1000520
- Choi WT et al. Drug discovery research targeting the CXC chemokine receptor 4 (CXCR4). J Med Chem 55:977-94 (2012) doi:10.1021/jm200568c
- Vorster PJ et al. LIM kinase 1 modulates cortical actin and CXCR4 cycling and is activated by HIV-1 to initiate viral infection. J Biol Chem 286:12554-64 (2011) doi:10.1074/jbc.M110.182238
- Das SR and Jameel S. Biology of the HIV Nef protein. Indian J Med Res 121:315-32 (2005)
- Roy N et al. Mechanisms underlying HIV-1 Vpu-mediated viral egress. Front Microbiol 5:177 (2014) doi:10.3389/fmicb.2014.00177
- Magadan JG and Bonifacino JS. Transmembrane domain determinants of CD4 Downregulation by HIV-1 Vpu. J Virol 86:757-72 (2012) doi:10.1128/JVI.05933-11
- Kumar A and Herbein G. The macrophage: a therapeutic target in HIV-1 infection. Mol Cell Ther 2:10 (2014) doi:10.1186/2052-8426-2-10
- Yokota S et al. The battle between virus and host: modulation of Toll-like receptor signaling pathways by virus infection. Mediators Inflamm 2010:184328 (2010) doi:10.1155/2010/184328
- Sauter D and Kirchhoff F. HIV replication: a game of hide and sense. Curr Opin HIV AIDS 11:173-81 (2016) doi:10.1097/COH.0000000000000233
- Altfeld M and Gale M Jr. Innate immunity against HIV-1 infection. Nat Immunol 16:554-62 (2015) doi:10.1038/ni.3157
- Pasquereau S et al. Targeting TNF and TNF Receptor Pathway in HIV-1 Infection: from Immune Activation to Viral Reservoirs. Viruses 9:64 (2017) doi:10.3390/v9040064
- Herbein G and Khan KA. Is HIV infection a TNF receptor signalling-driven disease? Trends Immunol 29:61-7 (2008) doi:10.1016/j.it.2007.10.008
- Kumar A et al. TNF and TNF receptor superfamily members in HIV infection: new cellular targets for therapy? Mediators Inflamm 2013:484378 (2013) doi:10.1155/2013/484378
- Abbas W and Herbein G. T-Cell Signaling in HIV-1 Infection. Open Virol J 7:57-71 (2013) doi:10.2174/1874357920130621001
- Cummins NW and Badley AD. Mechanisms of HIV-associated lymphocyte apoptosis: 2010. Cell Death Dis 1:e99 (2010) doi:10.1038/cddis.2010.77
- Gougeon ML. Apoptosis as an HIV strategy to escape immune attack. Nat Rev Immunol 3:392-404 (2003) doi:10.1038/nri1087
- Fevrier M et al. CD4+ T cell depletion in human immunodeficiency virus (HIV) infection: role of apoptosis. Viruses 3:586-612 (2011) doi:10.3390/v3050586
- Ross TM. Using death to one's advantage: HIV modulation of apoptosis. Leukemia 15:332-41 (2001) doi:10.1038/sj.leu.2402028
- Hurley JH and Bonifacino JS. Nef-arious goings-on at the Golgi. Nat Struct Mol Biol 19:661-2 (2012) doi:10.1038/nsmb.2304
- Wonderlich ER et al. HIV immune evasion disruption of antigen presentation by the HIV Nef protein. Adv Virus Res 80:103-27 (2011) doi:10.1016/B978-0-12-385987-7.00005-1
- Laguette N et al. Human immunodeficiency virus (HIV) type-1, HIV-2 and simian immunodeficiency virus Nef proteins. Mol Aspects Med 31:418-33 (2010) doi:10.1016/j.mam.2010.05.003
- Pereira EA and daSilva LL. HIV-1 Nef: Taking Control of Protein Trafficking. Traffic 17:976-96 (2016) doi:10.1111/tra.12412
- Sugden SM et al. Remodeling of the Host Cell Plasma Membrane by HIV-1 Nef and Vpu: A Strategy to Ensure Viral Fitness and Persistence. Viruses 8:67 (2016) doi:10.3390/v8030067
- Bagga S and Bouchard MJ. Cell cycle regulation during viral infection. Methods Mol Biol 1170:165-227 (2014) doi:10.1007/978-1-4939-0888-2_10
- Andersen JL and Planelles V. The role of Vpr in HIV-1 pathogenesis. Curr HIV Res 3:43-51 (2005) doi:10.2174/1570162052772988
- Andersen JL et al. HIV-1 Vpr-induced apoptosis is cell cycle dependent and requires Bax but not ANT. PLoS Pathog 2:e127 (2006) doi:10.1371/journal.ppat.0020127
- Takaori-Kondo A and Shindo K. HIV-1 Vif: a guardian of the virus that opens up a new era in the research field of restriction factors. Front Microbiol 4:34 (2013) doi:10.3389/fmicb.2013.00034
- Malim MH. APOBEC proteins and intrinsic resistance to HIV-1 infection. Philos Trans R Soc Lond B Biol Sci 364:675-87 (2009) doi:10.1098/rstb.2008.0185
- Hultquist JF et al. Human and rhesus APOBEC3D, APOBEC3F, APOBEC3G, and APOBEC3H demonstrate a conserved capacity to restrict Vif-deficient HIV-1. J Virol 85:11220-34 (2011) doi:10.1128/JVI.05238-11
